Betaine biosynthesis via choline pathway in Anser brachyrhynchus

Class: Amine and polyamine biosynthesis. Proteins placed by automatic annotation (unreviewed entries).

Sub-pathway: betaine aldehyde from choline (cytochrome c reductase route)
Step 1 of 1: choline dehydrogenase (EC 1.1.99.1). Genes: CHDH (A0A8B9BKJ7)
  choline + A = betaine aldehyde + AH2 [RHEA:17433]
